Arginine and proline metabolism in unclassified Blautia (metagenomic species pangenome msp_0162)
Subsystem of Gut microbiome atlas model msp_0162, a genome-scale metabolic model of unclassified Blautia (metagenomic species pangenome msp_0162). It holds 19 reactions.
The model file names no subsystems; reactions are grouped by the subsystem or pathway that their identifiers have in BiGG, VMH, KEGG or MetaCyc, so a group may be only a fragment of its pathway.

1. L-Arginine carboxy-lyase (rxn00405), EC 4.1.1.19
   L-Arginine + H+ → CO2 + Agmatine  (cytosol)

2. Agmatine amidinohydrolase (rxn00858), EC 3.5.3.11
   H2O + Agmatine → Urea + Putrescine  (cytosol)

3. putrescine:2-oxoglutarate aminotransferase (rxn00856), EC 2.6.1.29, 2.6.1.82
   2-Oxoglutarate + Putrescine ⇌ L-Glutamate + 4-Aminobutanal  (cytosol)

4. ATP:L-glutamate 5-phosphotransferase (rxn00179), EC 2.7.2.11
   ATP + L-Glutamate + H+ ⇌ ADP + L-Glutamyl 5-phosphate  (cytosol)

5. L-Glutamate-5-semialdehyde:NADP+ 5-oxidoreductase (phosphorylationg) (rxn02373), EC 1.2.1.41
   NADP + Phosphate + L-Glutamate5-semialdehyde ⇌ NADPH + L-Glutamyl 5-phosphate  (cytosol)

6. Acetyl-CoA:L-glutamate N-acetyltransferase (rxn00192), EC 2.3.1.1
   Acetyl-CoA + L-Glutamate → CoA + H+ + N-Acetyl-L-glutamate  (cytosol)

7. N2-Acetyl-L-ornithine:L-glutamate N-acetyltransferase (rxn01636), EC 2.3.1.35
   L-Glutamate + N-Acetylornithine ⇌ Ornithine + N-Acetyl-L-glutamate  (cytosol)

8. L-Ornithine carboxy-lyase (rxn00470), EC 4.1.1.17
   Ornithine + H+ → CO2 + Putrescine  (cytosol)

9. Carbamoyl-phosphate:L-ornithine carbamoyltransferase (rxn01019), EC 2.1.3.3
   Ornithine + Carbamoylphosphate → Phosphate + 2 H+ + Citrulline  (cytosol)

10. ATP:N-acetyl-L-glutamate 5-phosphotransferase (rxn01917), EC 2.7.2.8
   ATP + H+ + N-Acetyl-L-glutamate ⇌ ADP + n-acetylglutamyl-phosphate  (cytosol)

11. N-Acetyl-L-glutamate-5-semialdehyde:NADP+ 5-oxidoreductase (rxn02465), EC 1.2.1.38
   NADP + Phosphate + 2-Acetamido-5-oxopentanoate ⇌ NADPH + n-acetylglutamyl-phosphate  (cytosol)

12. N2-Acetyl-L-ornithine:2-oxoglutarate aminotransferase (rxn01637), EC 2.6.1.11
   2-Oxoglutarate + N-Acetylornithine ⇌ L-Glutamate + 2-Acetamido-5-oxopentanoate  (cytosol)

13. 4-Aminobutyraldehyde:NAD+ oxidoreductase (rxn01459), EC 1.2.1.3
   H2O + NADP + 4-Aminobutanal → NADPH + 2 H+ + GABA  (cytosol)

14. L-Histidine:4-aminobutanoate ligase (AMP-forming) (rxn01463), EC 6.3.2.11
   ATP + L-Histidine + GABA → PPi + AMP + Homocarnosine  (cytosol)

15. 4-aminobutanal:NAD+ 1-oxidoreductase (rxn01851), EC 1.2.1.19, 1.2.1.3
   H2O + NAD + 4-Aminobutanal → NADH + 2 H+ + GABA  (cytosol)

16. N2-Acetyl-L-ornithine amidohydrolase (rxn00469), EC 3.5.1.14, 3.5.1.16
   H2O + N-Acetylornithine → Acetate + Ornithine  (cytosol)

17. Creatinine amidohydrolase (rxn01374), EC 3.5.2.10
   H2O + Creatinine → Creatine  (cytosol)

18. N4-Acetylaminobutanal:NAD+ oxidoreductase (rxn03423), EC 1.2.1.3
   H2O + NAD + N4-Acetylaminobutanal → NADH + 2 H+ + 4-Acetamidobutanoate  (cytosol)

19. carbamoyl-phosphate:N2-acetyl-L-ornithine carbamoyltransferase (rxn05012), EC 2.1.3.9
   Carbamoylphosphate + N-Acetylornithine → Phosphate + 2 H+ + N-Acetyl-L-citrulline  (cytosol)